One subsystem of Gut microbiome atlas model msp_1124, a genome-scale metabolic model of unclassified Lachnospiraceae (metagenomic species pangenome msp_1124): 8 reactions.
The model file names no subsystems; reactions are grouped by the subsystem or pathway that their identifiers have in BiGG, VMH, KEGG or MetaCyc, so a group may be only a fragment of its pathway.

- H2O + NAD → AMP + Nicotinamide ribonucleotide in the cytosol. NAD+ phosphohydrolase (EC 3.6.1.22, 3.6.1.9), no gene assigned.
- H2O + Nicotinamide ribonucleotide → Phosphate + H+ + N-Ribosylnicotinamide in the cytosol. Nicotinamide ribonucleotide phosphohydrolase (EC 3.1.3.5), no gene assigned.
- ATP + NAD → NADP + ADP in the cytosol. ATP:NAD+ 2'-phosphotransferase (EC 2.7.1.23), no gene assigned.
- H2O + ATP + L-Glutamine + Deamido-NAD → NAD + PPi + AMP + L-Glutamate in the cytosol. Deamido-NAD+:L-glutamine amido-ligase (AMP-forming) (EC 6.3.5.1), no gene assigned.
- PPi + Nicotinate ribonucleotide ⇌ H+ + PRPP + Niacin in the cytosol. Nicotinate D-ribonucleotide:pyrophosphate phosphoribosyltransferase (EC 2.4.2.11), no gene assigned.
- H2O + Deamido-NAD → AMP + Nicotinate ribonucleotide in the cytosol. Deamino-NAD+ nucleotidohydrolase (EC 3.6.1.9, 3.6.1.22), no gene assigned.
- ATP + Nicotinate ribonucleotide ⇌ PPi + Deamido-NAD in the cytosol. ATP:nicotinamide-nucleotide adenylyltransferase (EC 2.7.7.1, 2.7.7.18), no gene assigned.
- H2O + Nicotinate ribonucleotide → Phosphate + H+ + Nicotinate D-ribonucleoside in the cytosol. Nicotinate D-ribonucleotide phosphohydrolase (EC 3.1.3.5), no gene assigned.

Subsystem: Nicotinate and nicotinamide metabolism